Organism: Halocalculus aciditolerans. Proteins placed by automatic annotation (unreviewed entries).

Sub-pathway: AMP from IMP
Step 1 of 2: adenylosuccinate synthase (EC 6.3.4.4). Genes: purA (GCM10009039_13710, A0A830FAV9)
  IMP + L-aspartate + GTP = N(6)-(1,2-dicarboxyethyl)-AMP + GDP + phosphate + 2 H(+) [RHEA:15753]

Pathway: AMP biosynthesis via de novo pathway (purine metabolism) in Halocalculus aciditolerans.
